CTP biosynthesis via de novo pathway in Azospirillum lipoferum 4B

Class: Pyrimidine metabolism. Proteins placed by automatic annotation (unreviewed entries).

Sub-pathway: UDP from UMP (UMPK route)
Step 1 of 1: UMP kinase (EC 2.7.4.22). Genes: pyrH (AZOLI_1072, G7Z649)
  UMP + ATP = UDP + ADP [RHEA:24400]

Sub-pathway: CTP from UDP
Step 2 of 2: CTP synthase (glutamine hydrolyzing) (EC 6.3.4.2). Genes: pyrG (AZOLI_1224, G7Z4T8)
  UTP + L-glutamine + ATP + H2O = CTP + L-glutamate + ADP + phosphate + 2 H(+) [RHEA:26426]
  UTP + NH4(+) + ATP = CTP + ADP + phosphate + 2 H(+) [RHEA:16597]
  L-glutamine + H2O = L-glutamate + NH4(+) [RHEA:15889]
